EMBL GEMs Isobaculum melis DSM 13760: Sterol Biosynthesis
Organism: Isobaculum melis DSM 13760
6 reactions and 3 genes.
The model file names no subsystems; reactions are grouped by the subsystem or pathway that their identifiers have in BiGG, VMH, KEGG or MetaCyc, so a group may be only a fragment of its pathway.

1. Mevalonate kinase  atp, EC 2.7.1.36
   ATP + R Mevalonate => ADP + H+ + R 5 Phosphomevalonate  (cytosol)
   Genes: WP_092650498.1

2. Phosphomevalonate kinase, EC 2.7.4.2
   ATP + R 5 Phosphomevalonate => ADP + R 5 Diphosphomevalonate  (cytosol)
   Genes: WP_092650494.1

3. Diphosphomevalonate decarboxylase, EC 4.1.1.33
   ATP + R 5 Diphosphomevalonate => ADP + CO2 + Isopentenyl diphosphate + Phosphate  (cytosol)
   Genes: WP_092650496.1

4. Mevalonate kinase  ctp, EC 2.7.1.36
   CTP + R Mevalonate => CDP + H+ + R 5 Phosphomevalonate  (cytosol)
   Genes: WP_092650498.1

5. Mevalonate kinase  gtp, EC 2.7.1.36
   GTP + R Mevalonate => GDP + H+ + R 5 Phosphomevalonate  (cytosol)
   Genes: WP_092650498.1

6. Mevalonate kinase  utp, EC 2.7.1.36
   UTP + R Mevalonate => H+ + UDP + R 5 Phosphomevalonate  (cytosol)
   Genes: WP_092650498.1

Genes: WP_092650496.1, WP_092650498.1, WP_092650494.1